# Bacterial secretion system - Acinetobacter chinensis
KEGG pathway achi03070
Organism: Acinetobacter chinensis (Prokaryotes > Bacteria > other Gammaproteobacteria > Acinetobacter)
Projected from a reference pathway through KEGG orthologs, so not all of it need apply to this organism.
Class: Environmental Information Processing > Membrane transport

Gram-negative bacteria secrete a wide range of proteins whose functions include biogenesis of organelles, such as pilli and flagella, nutrient acquisition, virulence, and efflux of drugs and other toxins. Six distinct secretion systems have been shown to mediate protein export through the inner and outer membranes of Gram-negative bacteria. These pathways are highly conserved throughout the Gram-negative bacterial species. In Gram-positive bacteria, secreted proteins are commonly translocated across the single membrane by the Sec pathway or the two-arginine (Tat) pathway.

## Genes
CDG60_02110: RND transporter [K12340]
CDG60_06525: TolC family protein [K12340]
gspD (CDG60_02180): type II secretion system protein GspD [K02453]
CDG60_02175: PDZ domain-containing protein [K02452]
gspF (CDG60_02730): type II secretion system protein GspF [K02455]
gspG (CDG60_02735): type II secretion system protein GspG [K02456]
CDG60_10340: prepilin-type N-terminal cleavage/methylation domain-containing protein [K02456]
gspI (CDG60_10335): type II secretion system protein GspI [K02458]
gspJ (CDG60_10330): type II secretion system protein GspJ [K02459]
CDG60_10325: general secretion pathway protein GspK [K02460]
CDG60_07775: general secretion pathway protein GspL [K02461]
CDG60_11980: type II/IV secretion system protein [K02454; EC 7.4.2.8]
gspE (CDG60_14900): type II secretion system protein GspE [K02454; EC 7.4.2.8]
secD (CDG60_03715): protein translocase subunit SecD [K03072]
secF (CDG60_03710): protein translocase subunit SecF [K03074]
secE (CDG60_02230): preprotein translocase subunit SecE [K03073]
secG (CDG60_02510): preprotein translocase subunit SecG [K03075]
secY (CDG60_15890): preprotein translocase subunit SecY [K03076]
yajC (CDG60_03720): preprotein translocase subunit YajC [K03210]
yidC (CDG60_18095): membrane protein insertase YidC [K03217]
secA (CDG60_04060): preprotein translocase subunit SecA [K03070; EC 7.4.2.8]
ftsY (CDG60_09915): signal recognition particle-docking protein FtsY [K03110]
secB (CDG60_15295): protein-export chaperone SecB [K03071]
CDG60_04830: signal recognition particle protein [K03106; EC 3.6.5.4]
CDG60_15665: Sec-independent protein translocase subunit TatA [K03116]
tatB (CDG60_15670): twin-arginine translocase subunit TatB [K03117]
tatC (CDG60_15675): twin-arginine translocase subunit TatC [K03118]
CDG60_00395: type IV secretion protein [K03200]
CDG60_00215: type IV secretion system protein VirB9 [K03204]
CDG60_00225: conjugal transfer protein TrbL [K03201]
CDG60_00220: hypothetical protein [K03203]
CDG60_00210: TrbI/VirB10 family protein [K03195]
CDG60_00400: type IV secretion system protein VirB4 [K03199; EC 7.4.2.8]
virB11 (CDG60_00205): P-type DNA transfer ATPase VirB11 [K03196; EC 7.4.2.8]
hcp (CDG60_12605): type VI secretion system tube protein Hcp [K11903]
tssM (CDG60_12580): type VI secretion system membrane subunit TssM [K11891]
CDG60_12640: DotU family type IV/VI secretion system protein [K11892]
tssH (CDG60_12625): type VI secretion system ATPase TssH [K11907]
